Organism: Polaribacter aestuariivivens. Proteins placed by automatic annotation (unreviewed entries).

Sub-pathway: glutathione from L-cysteine and L-glutamate
Step 2 of 2: glutathione synthase (EC 6.3.2.3). Genes: gshB (FDT66_04035, A0A5S3N735), gshB (FDT66_04010, A0A5S3N762)
  gamma-L-glutamyl-L-cysteine + glycine + ATP = glutathione + ADP + phosphate + H(+) [RHEA:13557]

Pathway: glutathione biosynthesis (sulfur metabolism) in Polaribacter aestuariivivens.
